Purine nucleoside salvage in Stentor coeruleus

Class: Purine metabolism. Proteins placed by automatic annotation (unreviewed entries).

Member. Genes: SteCoe_13113 (A0A1R2C985)
  N(6)-methyl-AMP + H2O + H(+) = IMP + methylamine [RHEA:16001]
Other members. Genes: SteCoe_28571 (A0A1R2B7X0), SteCoe_21833 (A0A1R2BNE8), SteCoe_19977 (A0A1R2BT67), SteCoe_17107 (A0A1R2BZS7), SteCoe_16731 (A0A1R2C0M7), SteCoe_13760 (A0A1R2C7P5)
